Organism: Phycicoccus elongatus Lp2. Proteins placed by automatic annotation (unreviewed entries).

Sub-pathway: isopentenyl diphosphate from 1-deoxy-D-xylulose 5-phosphate
Step 1 of 6: 1-deoxy-D-xylulose-5-phosphate reductoisomerase (EC 1.1.1.267). Genes: dxr (BN10_1590037, N0E0Z8)
  2-C-methyl-D-erythritol 4-phosphate + NADP(+) = 1-deoxy-D-xylulose 5-phosphate + NADPH + H(+) [RHEA:13717]
Step 2 of 6: 2-C-methyl-D-erythritol 4-phosphate cytidylyltransferase (EC 2.7.7.60). Genes: ispD (BN10_890003, N0E6C3)
  2-C-methyl-D-erythritol 4-phosphate + CTP + H(+) = 4-CDP-2-C-methyl-D-erythritol + diphosphate [RHEA:13429]
Step 3 of 6: 4-(cytidine 5'-diphospho)-2-C-methyl-D-erythritol kinase (EC 2.7.1.148). Genes: ispE (BN10_920006, N0E5J3)
  4-CDP-2-C-methyl-D-erythritol + ATP = 4-CDP-2-C-methyl-D-erythritol 2-phosphate + ADP + H(+) [RHEA:18437]
Step 4 of 6: 2-C-methyl-D-erythritol 2,4-cyclodiphosphate synthase (EC 4.6.1.12). Genes: ispF (BN10_890001, N0E348)
  4-CDP-2-C-methyl-D-erythritol 2-phosphate = 2-C-methyl-D-erythritol 2,4-cyclic diphosphate + CMP [RHEA:23864]
Step 5 of 6: (E)-4-hydroxy-3-methylbut-2-enyl-diphosphate synthase (flavodoxin) (EC 1.17.7.3). Genes: ispG (BN10_1590039, N0DYH4)
  (2E)-4-hydroxy-3-methylbut-2-enyl diphosphate + oxidized [flavodoxin] + H2O + 2 H(+) = 2-C-methyl-D-erythritol 2,4-cyclic diphosphate + reduced [flavodoxin] [RHEA:43604]
Step 6 of 6: 4-hydroxy-3-methylbut-2-enyl diphosphate reductase (EC 1.17.7.4). Genes: ispH (BN10_130054, N0E035)
  dimethylallyl diphosphate + 2 oxidized [2Fe-2S]-[ferredoxin] + H2O = (2E)-4-hydroxy-3-methylbut-2-enyl diphosphate + 2 reduced [2Fe-2S]-[ferredoxin] + 2 H(+) [RHEA:24825]
  isopentenyl diphosphate + 2 oxidized [2Fe-2S]-[ferredoxin] + H2O = (2E)-4-hydroxy-3-methylbut-2-enyl diphosphate + 2 reduced [2Fe-2S]-[ferredoxin] + 2 H(+) [RHEA:24488]

Pathway: isopentenyl diphosphate biosynthesis via DXP pathway (isoprenoid biosynthesis) in Phycicoccus elongatus Lp2.
